Organism: Schleiferilactobacillus shenzhenensis LY-73. Proteins placed by automatic annotation (unreviewed entries).

Sub-pathway: adenosylcobalamin from cob(II)yrinate a,c-diamide
Step 2 of 7: corrinoid adenosyltransferase (EC 2.5.1.17). Genes: L248_0811 (U4TT30)
  2 cob(II)yrinate a,c diamide + reduced [electron-transfer flavoprotein] + 2 ATP = 2 adenosylcob(III)yrinate a,c-diamide + 2 triphosphate + oxidized [electron-transfer flavoprotein] + 3 H(+) [RHEA:11528]
  2 cob(II)alamin + reduced [electron-transfer flavoprotein] + 2 ATP = 2 adenosylcob(III)alamin + 2 triphosphate + oxidized [electron-transfer flavoprotein] + 3 H(+) [RHEA:28671]

Pathway: adenosylcobalamin biosynthesis (cofactor biosynthesis) in Schleiferilactobacillus shenzhenensis LY-73.
